CTP biosynthesis via de novo pathway in Nocardioides zhouii

Class: Pyrimidine metabolism. Proteins placed by automatic annotation (unreviewed entries).

Sub-pathway: UDP from UMP (UMPK route)
Step 1 of 1: UMP kinase (EC 2.7.4.22). Genes: pyrH (EUA94_06350, A0A4Q2T4F4)
  UMP + ATP = UDP + ADP [RHEA:24400]

Sub-pathway: CTP from UDP
Step 2 of 2: CTP synthase (glutamine hydrolyzing) (EC 6.3.4.2). Genes: pyrG (EUA94_16425, A0A4Q2SRV8)
  UTP + L-glutamine + ATP + H2O = CTP + L-glutamate + ADP + phosphate + 2 H(+) [RHEA:26426]
  UTP + NH4(+) + ATP = CTP + ADP + phosphate + 2 H(+) [RHEA:16597]
  L-glutamine + H2O = L-glutamate + NH4(+) [RHEA:15889]
